Glycolysis in Planktothrix tepida PCC 9214

Class: Carbohydrate degradation. Proteins placed by automatic annotation (unreviewed entries).

Sub-pathway: D-glyceraldehyde 3-phosphate and glycerone phosphate from D-glucose
Step 2 of 4: glucose-6-phosphate isomerase (EC 5.3.1.9). Genes: pgi (PL9214290694, A0A1J1LEV4)
  alpha-D-glucose 6-phosphate = beta-D-fructose 6-phosphate [RHEA:11816]
Step 3 of 4: 6-phosphofructokinase (EC 2.7.1.11). Genes: pfkA (PL9214520121, A0A1J1LMY7), pfkA (PL921480261, A0A1J1LUR0)
  beta-D-fructose 6-phosphate + ATP = beta-D-fructose 1,6-bisphosphate + ADP + H(+) [RHEA:16109]
Step 4 of 4: fructose-bisphosphate aldolase (EC 4.1.2.13). Genes: cbbA (PL9214650741, A0A1J1LSW6)
  beta-D-fructose 1,6-bisphosphate = D-glyceraldehyde 3-phosphate + dihydroxyacetone phosphate [RHEA:14729]

Sub-pathway: D-glyceraldehyde 3-phosphate from glycerone phosphate
Step 1 of 1: triose-phosphate isomerase (EC 5.3.1.1). Genes: tpiA (PL9214520066, A0A1J1LM22)
  D-glyceraldehyde 3-phosphate = dihydroxyacetone phosphate [RHEA:18585]

Sub-pathway: pyruvate from D-glyceraldehyde 3-phosphate
Step 2 of 5: phosphoglycerate kinase (EC 2.7.2.3). Genes: pgk (PL9214290375, A0A1J1LEA3)
  (2R)-3-phosphoglycerate + ATP = (2R)-3-phospho-glyceroyl phosphate + ADP [RHEA:14801]
Step 3 of 5: phosphoglycerate mutase (2,3-diphosphoglycerate-dependent) (EC 5.4.2.11); phosphoglycerate mutase (2,3-diphosphoglycerate-independent) (EC 5.4.2.12). Genes: gpmI (PL921480288, A0A1J1LVM1)
  (2R)-2-phosphoglycerate = (2R)-3-phosphoglycerate [RHEA:15901]
Step 4 of 5: phosphopyruvate hydratase (EC 4.2.1.11). Genes: eno (PL9214291337, A0A1J1LGZ2)
  (2R)-2-phosphoglycerate = phosphoenolpyruvate + H2O [RHEA:10164]
Step 5 of 5: pyruvate kinase (EC 2.7.1.40). Genes: pyk (PL9214290236, A0A1J1LEN7), pyk (PL9214291161, A0A1J1LHS0)
  pyruvate + ATP = phosphoenolpyruvate + ADP + H(+) [RHEA:18157]

Not placed at a step:
Other members. Genes: PL9214291198 (A0A1J1LGA6)
